Fatty acid biosynthesis in Pseudomonas frederiksbergensis

Class: Lipid metabolism. Proteins placed by automatic annotation (unreviewed entries).

Member: enoyl-[acyl-carrier-protein] reductase (NADH) (EC 1.3.1.9). Genes: BLL42_01150 (A0A1J0EE86), BK666_25640 (A0A423JT41)
  a 2,3-saturated acyl-[ACP] + NAD(+) = a (2E)-enoyl-[ACP] + NADH + H(+) [RHEA:10240]
Member: enoyl-[acyl-carrier-protein] reductase (NADH) (EC 1.3.1.9); trans-2-enoyl-CoA reductase (NAD(+)) (EC 1.3.1.44). Genes: fabV (BLL42_01200, A0A1J0EEK6)
  a 2,3-saturated acyl-[ACP] + NAD(+) = a (2E)-enoyl-[ACP] + NADH + H(+) [RHEA:10240]
  a 2,3-saturated acyl-CoA + NAD(+) = a (2E)-enoyl-CoA + NADH + H(+) [RHEA:18177]
Member: 3-hydroxyacyl-[acyl-carrier-protein] dehydratase (EC 4.2.1.59); trans-2-decenoyl-[acyl-carrier-protein] isomerase (EC 5.3.3.14). Genes: fabA (BLL42_05770, A0A1J0EGK7), fabA (BK666_12960, A0A423KK82)
  a (3R)-hydroxyacyl-[ACP] = a (2E)-enoyl-[ACP] + H2O [RHEA:13097]
  (3R)-hydroxydecanoyl-[ACP] = (2E)-decenoyl-[ACP] + H2O [RHEA:41860]
  (2E)-decenoyl-[ACP] = (3Z)-decenoyl-[ACP] [RHEA:23568]
Member: 3-oxoacyl-[acyl-carrier-protein] reductase (EC 1.1.1.100). Genes: fabG (BLL42_05350, A0A1J0EGC7), fabG (BK666_13280, A0A423K3U4)
  a (3R)-hydroxyacyl-[ACP] + NADP(+) = a 3-oxoacyl-[ACP] + NADPH + H(+) [RHEA:17397]
Member: beta-ketoacyl-[acyl-carrier-protein] synthase I (EC 2.3.1.41). Genes: BLL42_05775 (A0A1J0EH62), BK666_12955 (A0A423KK89)
  a fatty acyl-[ACP] + malonyl-[ACP] + H(+) = a 3-oxoacyl-[ACP] + holo-[ACP] + CO2 [RHEA:22836]
  (3Z)-decenoyl-[ACP] + malonyl-[ACP] + H(+) = 3-oxo-(5Z)-dodecenoyl-[ACP] + holo-[ACP] + CO2 [RHEA:54940]
Member: beta-ketoacyl-[acyl-carrier-protein] synthase I (EC 2.3.1.41); beta-ketoacyl-[acyl-carrier-protein] synthase II (EC 2.3.1.179). Genes: BLL42_05340 (A0A1J0EGY0), BK666_13290 (A0A423K3T1), BK666_13795 (A0A423K441)
  a fatty acyl-[ACP] + malonyl-[ACP] + H(+) = a 3-oxoacyl-[ACP] + holo-[ACP] + CO2 [RHEA:22836]
  (9Z)-hexadecenoyl-[ACP] + malonyl-[ACP] + H(+) = 3-oxo-(11Z)-octadecenoyl-[ACP] + holo-[ACP] + CO2 [RHEA:55040]
Other members. Genes: BLL42_00870 (A0A1J0EEE0), acpP (BLL42_05345, A0A1J0EH80), BLL42_10160 (A0A1J0EJ30), BLL42_11765 (A0A1J0EKD5), BLL42_11750 (A0A1J0EKI2), acpP (BK666_20060, A0A423JZH5), BK666_16165 (A0A423K1Z7), BK666_16150 (A0A423K211), BK666_15545 (A0A423K2L9), acpP (BK666_13285, A0A423K3W9), acpP (BK666_00175, A0A423KJ05)
